# Pentose phosphate pathway - Anseongella ginsenosidimutans
KEGG pathway agd00030
Organism: Anseongella ginsenosidimutans (Prokaryotes > Bacteria > Bacteroidota > Anseongella)
The steps and any description are KEGG's general ones. This genome's genes are matched to them by orthology.
Class: Metabolism > Carbohydrate metabolism

Pentose phosphate pathway, non-oxidative phase, fructose-6P => ribose-5P (module M00007, complete in this genome):
1) D-Fructose 6-phosphate + D-Glyceraldehyde 3-phosphate <=> D-Erythrose 4-phosphate + D-Xylulose 5-phosphate (R01067, EC 2.2.1.1). Catalysed by transketolase: FRZ59_00705, FRZ59_00710.
2) D-Erythrose 4-phosphate + D-Fructose 6-phosphate <=> Sedoheptulose 7-phosphate + D-Glyceraldehyde 3-phosphate. Sedoheptulose 7-phosphate + D-Glyceraldehyde 3-phosphate <=> D-Erythrose 4-phosphate + D-Fructose 6-phosphate (R08575, EC 2.2.1.2). Catalysed by transaldolase: fsa (FRZ59_16000).
3) Sedoheptulose 7-phosphate + D-Glyceraldehyde 3-phosphate <=> D-Ribose 5-phosphate + D-Xylulose 5-phosphate (R01641, EC 2.2.1.1). Catalysed by transketolase: FRZ59_00705, FRZ59_00710.
4) D-Xylulose 5-phosphate <=> D-Ribulose 5-phosphate. D-Ribulose 5-phosphate <=> D-Xylulose 5-phosphate (R01529, EC 5.1.3.1). Catalysed by ribulose-phosphate 3-epimerase: FRZ59_14930.
5) D-Ribulose 5-phosphate <=> D-Ribose 5-phosphate. D-Ribose 5-phosphate <=> D-Ribulose 5-phosphate (R01056, EC 5.3.1.6). Catalysed by ribose 5-phosphate isomerase B: rpiB (FRZ59_07365).

Pentose phosphate pathway (Pentose phosphate cycle) (module M00004, partly present):
1) beta-D-Glucose 6-phosphate => D-Glucono-1,5-lactone 6-phosphate. Reaction R02736 or R10907. No gene is listed for this step.
2) D-Glucono-1,5-lactone 6-phosphate => 6-Phospho-D-gluconate. D-Glucono-1,5-lactone 6-phosphate + H2O <=> 6-Phospho-D-gluconate (R02035, EC 3.1.1.31). Catalysed by 6-phosphogluconolactonase: FRZ59_12870.
3) 6-Phospho-D-gluconate => D-Ribulose 5-phosphate. Reaction R01528 or R10221. No gene is listed for this step.
4) D-Ribulose 5-phosphate <=> D-Xylulose 5-phosphate. Reaction R01529 (FRZ59_14930), as in step 4 of module M00007.
5) From the product of step 3: D-Ribulose 5-phosphate <=> D-Ribose 5-phosphate. Reaction R01056 (rpiB), as in step 5 of module M00007.
6) D-Ribose 5-phosphate + D-Xylulose 5-phosphate <=> Sedoheptulose 7-phosphate + D-Glyceraldehyde 3-phosphate. Reaction R01641 (FRZ59_00705, FRZ59_00710), as in step 3 of module M00007.
7) Sedoheptulose 7-phosphate + D-Glyceraldehyde 3-phosphate <=> D-Erythrose 4-phosphate + D-Fructose 6-phosphate. Reaction R08575 (fsa), as in step 2 of module M00007.
8) D-Erythrose 4-phosphate + D-Xylulose 5-phosphate <=> D-Fructose 6-phosphate + D-Glyceraldehyde 3-phosphate. Reaction R01067 (FRZ59_00705, FRZ59_00710), as in step 1 of module M00007.
9) D-Fructose 6-phosphate <=> alpha-D-Glucose 6-phosphate. alpha-D-Glucose 6-phosphate <=> D-Fructose 6-phosphate (R13199, EC 5.3.1.9). Catalysed by glucose/mannose-6-phosphate isomerase: FRZ59_07000.
10) alpha-D-Glucose 6-phosphate <=> beta-D-Glucose 6-phosphate (R02739, EC 5.3.1.9). Catalysed by glucose/mannose-6-phosphate isomerase: FRZ59_07000.

Formaldehyde assimilation, ribulose monophosphate pathway (module M00345, partly present):
1) D-Ribulose 5-phosphate + Formaldehyde <=> D-arabino-Hex-3-ulose 6-phosphate (R05338, EC 4.1.2.43). Catalysed by 3-hexulose-6-phosphate synthase: FRZ59_01495.
2) D-arabino-Hex-3-ulose 6-phosphate <=> D-Fructose 6-phosphate. Reaction R05339. No gene is listed for this step.
3) D-Fructose 6-phosphate => D-Fructose 1,6-bisphosphate. ATP + D-Fructose 6-phosphate <=> ADP + D-Fructose 1,6-bisphosphate (R00756, EC 2.7.1.11). Catalysed by 6-phosphofructokinase 1: pfkA (FRZ59_06695), pfkA (FRZ59_00335).
4) D-Fructose 1,6-bisphosphate <=> D-Glyceraldehyde 3-phosphate. D-Fructose 1,6-bisphosphate <=> Glycerone phosphate + D-Glyceraldehyde 3-phosphate (R01068, EC 4.1.2.13). Catalysed by fructose-bisphosphate aldolase, class II: fbaA (FRZ59_13140); fructose-bisphosphate aldolase, class I: FRZ59_13150.

Further reactions:
2-Dehydro-3-deoxy-6-phospho-D-gluconate <=> D-Glyceraldehyde 3-phosphate + Pyruvate (R05605, EC 4.1.2.14). Catalysed by 2-dehydro-3-deoxyphosphogluconate aldolase / (4S)-4-hydroxy-2-oxoglutarate aldolase: FRZ59_07800.
D-Ribose 5-phosphate <=> 5-Phospho-alpha-D-ribose 1-diphosphate. ATP + D-Ribose 5-phosphate <=> AMP + 5-Phospho-alpha-D-ribose 1-diphosphate (R01049, EC 2.7.6.1). Catalysed by ribose-phosphate pyrophosphokinase: FRZ59_09130.
2-Dehydro-3-deoxy-D-gluconate => 2-Dehydro-3-deoxy-6-phospho-D-gluconate. ATP + 2-Dehydro-3-deoxy-D-gluconate <=> ADP + 2-Dehydro-3-deoxy-6-phospho-D-gluconate (R01541, EC 2.7.1.45). Catalysed by 2-dehydro-3-deoxygluconokinase: FRZ59_07805.
D-Fructose 1,6-bisphosphate => D-Fructose 6-phosphate. D-Fructose 1,6-bisphosphate + H2O <=> D-Fructose 6-phosphate + Orthophosphate (R00762, EC 3.1.3.11). Catalysed by fructose-1,6-bisphosphatase I: FRZ59_15815.
alpha-D-Glucose 6-phosphate <=> beta-D-Fructose 6-phosphate (R02740, EC 5.3.1.9). Catalysed by glucose/mannose-6-phosphate isomerase: FRZ59_07000.
D-Glycerate => 2-Phospho-D-glycerate. D-Glycerate + ATP <=> 2-Phospho-D-glycerate + ADP (R08572, EC 2.7.1.165). Catalysed by glycerate 2-kinase: FRZ59_05355.
D-Glucose => D-Glucono-1,5-lactone. D-Glucose + Ubiquinone <=> D-Glucono-1,5-lactone + Ubiquinol (R06620, EC 1.1.5.2). Catalysed by quinoprotein glucose dehydrogenase: FRZ59_11230, FRZ59_02600.

Modules complete in this genome:
PRPP biosynthesis, ribose-5P => PRPP (M00005)
Pentose phosphate pathway, non-oxidative phase, fructose-6P => ribose-5P (M00007)
Galacturonate degradation, bacteria, galacturonate => pyruvate + glyceraldehyde-3P (M00631)
